Organism: Gigaspora margarita. Proteins placed by automatic annotation (unreviewed entries).

Other members. Genes: F8M41_015393 (A0A8H4AQG8), F8M41_019785 (A0A8H4EKE4)

Pathway: selenocysteinyl-tRNA(Sec) biosynthesis (aminoacyl-trna biosynthesis) in Gigaspora margarita.
